# RNA biosynthesis > RNA polymerase II-dependent transcription > transcription co-activation > MEDIATOR complex > tail module > component MED5/MED24/MED33

Organism: Brassica napus
Source: MapMan bin assignment (PLAZA 5.0)

Genes assigned to this bin (7):
C01p40150 A01p31500 C04p00340 C07p13680 BNapus_Darmor_BZH_scaffold_188p00090 A07p08820 A05p00020

Identifier: 15.3.4.4.3.3
Parent bin: RNA biosynthesis > RNA polymerase II-dependent transcription > transcription co-activation > MEDIATOR complex > tail module
